Organism: Micromonas commoda
Source: MapMan bin assignment (PLAZA 5.0)

Genes assigned to this bin (1):
- MCO04G229

MapMan bin: Protein homeostasis > ubiquitin-proteasome system > ubiquitin-fold protein conjugation > ubiquitin conjugation (ubiquitylation) > ubiquitin-ligase E3 activities > RING-domain E3 ligase activities > E3 ubiquitin ligase (LOG2/LUL)
Identifier: 19.2.2.1.4.3.10
Parent bin: Protein homeostasis > ubiquitin-proteasome system > ubiquitin-fold protein conjugation > ubiquitin conjugation (ubiquitylation) > ubiquitin-ligase E3 activities > RING-domain E3 ligase activities
